MapMan bin: Protein modification > acetylation > NatC N-terminal acetylase complex > catalytic component NAA30
Species: Populus trichocarpa
Database: MapMan bin assignment (PLAZA 5.0)
Identifier: 18.2.3.1
Parent bin: Protein modification > acetylation > NatC N-terminal acetylase complex

Genes assigned to this bin (6):
- LOC112324266 (N-alpha-acetyltransferase MAK3)
- LOC18095744 (N-alpha-acetyltransferase MAK3)
- LOC18095837 (N-alpha-acetyltransferase MAK3)
- LOC18095847 (N-alpha-acetyltransferase MAK3)
- LOC7454440 (N-alpha-acetyltransferase MAK3)
- LOC7459150 (N-alpha-acetyltransferase MAK3)
